CDP-diacylglycerol biosynthesis in Pseudonocardia asaccharolytica DSM 44247 = NBRC 16224

Class: Phospholipid metabolism. Proteins placed by automatic annotation (unreviewed entries).

Sub-pathway: CDP-diacylglycerol from sn-glycerol 3-phosphate
Step 3 of 3: phosphatidate cytidylyltransferase (EC 2.7.7.41). Genes: PA7_16250 (A0A511D4F1)
  a 1,2-diacyl-sn-glycero-3-phosphate + CTP + H(+) = a CDP-1,2-diacyl-sn-glycerol + diphosphate [RHEA:16229]
